Polypeptide chain elongation in Adhaeribacter aerolatus

Class: Protein biosynthesis. Proteins placed by automatic annotation (unreviewed entries).

Other members. Genes: efp (AAE02nite_17550, A0A512AWJ4)
